Protein modification > acetylation > NatA N-terminal acetylase complex > catalytic component NAA10
Solanum lycopersicum, MapMan bin assignment (PLAZA 5.0)

Identifier: 18.2.1.1
Parent bin: Protein modification > acetylation > NatA N-terminal acetylase complex

Genes assigned to this bin (1):
- LOC101259670 (N-terminal acetyltransferase A complex subunit NAA10)
